MapMan bin: Photosynthesis > photophosphorylation > photosystem II > photosynthetic acclimation > regulatory phosphorylation
Species: Solanum tuberosum
Database: MapMan bin assignment (PLAZA 5.0)
Identifier: 1.1.1.5.1
Parent bin: Photosynthesis > photophosphorylation > photosystem II > photosynthetic acclimation
Child terms with annotated genes: Photosynthesis > photophosphorylation > photosystem II > photosynthetic acclimation > regulatory phosphorylation > protein kinase (STN7) (1); Photosynthesis > photophosphorylation > photosystem II > photosynthetic acclimation > regulatory phosphorylation > protein kinase (STN8) (1); Photosynthesis > photophosphorylation > photosystem II > photosynthetic acclimation > regulatory phosphorylation > phosphatase (PPH1/TAP38) (1); Photosynthesis > photophosphorylation > photosystem II > photosynthetic acclimation > regulatory phosphorylation > phosphatase (PBCP) (1)

Photosynthesis > photophosphorylation > photosystem II > photosynthetic acclimation > regulatory phosphorylation > protein kinase (STN7) (1):
LOC102589980

Photosynthesis > photophosphorylation > photosystem II > photosynthetic acclimation > regulatory phosphorylation > protein kinase (STN8) (1):
- LOC102590921 (serine/threonine-protein kinase STN8, chloroplastic)

Photosynthesis > photophosphorylation > photosystem II > photosynthetic acclimation > regulatory phosphorylation > phosphatase (PPH1/TAP38) (1):
LOC102595551

Photosynthesis > photophosphorylation > photosystem II > photosynthetic acclimation > regulatory phosphorylation > phosphatase (PBCP) (1):
LOC102606279
